Taurine biosynthesis in Nippostrongylus brasiliensis

Class: Organosulfur biosynthesis. Proteins placed by automatic annotation (unreviewed entries).

Sub-pathway: hypotaurine from L-cysteine
Step 1 of 2: cysteine dioxygenase (EC 1.13.11.20). Genes: NBR_LOCUS6622 (A0A0N4XV33), NBR_LOCUS8549 (A0A0N4XZF0)
  L-cysteine + O2 = 3-sulfino-L-alanine + H(+) [RHEA:20441]
